IAA biosynthesis II

Organism: Setaria italica
Source: Plant Reactome R-SIT-1119580; GO: indoleacetic acid conjugate metabolic process (GO:0033473)

Inferred computationally, by protein orthology, from the curated rice pathway; names of forms and residue numbers follow that pathway's proteins.

Parent pathway: Hormone signaling, transport, and metabolism

Steps (the source gives no order):

(1) indole-3-acetyl-ala+H2O->indole-3-acetate+L-alanine
Equation: indole-3-acetyl-ala + H2O => IAA + L-Ala
Takes place in: cytosol
Catalysed by: IAA-amino acid hydrolase, hydrolase activity, acting on carbon-nitrogen (but not peptide) bonds, in linear amides (EC 3.5.1)
Where:
  indole-3-acetyl-ala = N-(indole-3-acetyl)-L-alanine
  IAA = indole-3-acetic acid
  L-Ala = L-alanine zwitterion
  IAA-amino acid hydrolase = any of Homologues of IAA-amino acid hydrolase ILR1-like 1, LOC101763183, LOC101754199
  Homologues of IAA-amino acid hydrolase ILR1-like 1 = any of LOC101756368, LOC101770977

(2) indole-3-acetyl-leu+H2O->indole-3-acetate+L-leucine
Equation: indole-3-acetyl-leu + H2O => L-Leu + IAA
Takes place in: cytosol
Where:
  indole-3-acetyl-leu = N-(indole-3-acetyl)-L-leucine
  L-Leu = L-leucine zwitterion

Genes (4): LOC101754199, LOC101756368, LOC101763183, LOC101770977